Other glycan degradation - Radiobacillus deserti
KEGG pathway aqt00511
Organism: Radiobacillus deserti (Prokaryotes > Bacteria > Bacilli > Radiobacillus)
The steps and any description are KEGG's general ones. This genome's genes are matched to them by orthology.
Class: Metabolism > Glycan biosynthesis and metabolism

Genes
* FN924_15240: DUF4982 domain-containing protein [K01190; EC 3.2.1.23]
* FN924_18575: alpha-mannosidase [K01191; EC 3.2.1.24]
